Proline degradation in Cellulomonas fimi ATCC 484

Genome GCF_000212695.1 (Actinomycetota); 2 of 2 orthologous groups present.

- AdhE, Succinate-semialdehyde dehydrogenase (COG1012; EC 1.2.1.16): CELF_RS01405 (WP_013769459.1, 507 aa), CELF_RS05460 (WP_013770245.1, 536 aa), CELF_RS06455 (WP_013770447.1, 1152 aa), CELF_RS07790 (WP_013770708.1, 492 aa), CELF_RS10485 (WP_013771228.1, 518 aa), CELF_RS14290 (WP_013771980.1, 916 aa)
  (1) succinate semialdehyde + NADP(+) + H2O = succinate + NADPH + 2 H(+). (2) succinate semialdehyde + NAD(+) + H2O = succinate + NADH + 2 H(+)
- PutA, Proline dehydrogenase (COG0506; EC 1.5.5.2): CELF_RS06455 (WP_013770447.1, 1152 aa)
  L-proline + a quinone = (S)-1-pyrroline-5-carboxylate + a quinol + H(+)
